Beta-alanine metabolism in Staphylococcus pettenkoferi VCU012
Subsystem of AGORA2 Staphylococcus pettenkoferi VCU012, a genome-scale metabolic model of Staphylococcus pettenkoferi VCU012, version 2.01. It holds 4 reactions and 4 genes.

reaction | equation | compartment | EC | gene rule | PMID
ABUTD: Aminobutyraldehyde Dehydrogenase | 4-Aminobutanal + Water + Nicotinamide adenine dinucleotide => 4-Aminobutanoate + 2 proton + Nicotinamide adenine dinucleotide - reduced | cytosol | 1.2.1.-, 1.2.1.19, 1.2.1.3 | (g.28242.CDS.2158 or g.28242.CDS.272) or g.28242.CDS.1786 | -
ABUTR: 4-Aminobutyraldehyde:nad[c]+ oxidoreductase | 4-Aminobutanal + Water + Nicotinamide adenine dinucleotide phosphate <=> 4-Aminobutanoate + 2 proton + Nicotinamide adenine dinucleotide phosphate - reduced | cytosol | 1.2.1.3 | g.28242.CDS.272 or g.28242.CDS.2158 | -
ASP1DC: Aspartate 1-Decarboxylase | L-aspartate + proton => beta-alanine + Carbon dioxide | cytosol | 4.1.1.11, 4.1.1.15 | 904314.5.1481.peg | -
BAMPPALDOX: Beta-Aminopropion Aldehyde:NAD+ Oxidoreductase | beta-Aminopropion aldehyde + Water + Nicotinamide adenine dinucleotide => beta-alanine + 2 proton + Nicotinamide adenine dinucleotide - reduced | cytosol | - | g.28242.CDS.272 or g.28242.CDS.2158 | -

Genes: g.28242.CDS.2158, g.28242.CDS.272, g.28242.CDS.1786, 904314.5.1481.peg